L-leucine biosynthesis in Rhodococcus coprophilus

Class: Amino-acid biosynthesis. Proteins placed by automatic annotation (unreviewed entries).

Sub-pathway: L-leucine from 3-methyl-2-oxobutanoate
Step 1 of 4: 2-isopropylmalate synthase (EC 2.3.3.13). Genes: leuA (NCTC10994_02295, A0A2X4TYV1)
  3-methyl-2-oxobutanoate + acetyl-CoA + H2O = (2S)-2-isopropylmalate + CoA + H(+) [RHEA:21524]
Step 2 of 4: 3-isopropylmalate dehydratase (EC 4.2.1.33). Genes: leuC (NCTC10994_04095, A0A2X4UGD6), leuD (NCTC10994_04096, A0A2X4UTI1)
  (2R,3S)-3-isopropylmalate = (2S)-2-isopropylmalate [RHEA:32287]
Step 3 of 4: 3-isopropylmalate dehydrogenase (EC 1.1.1.85). Genes: leuB3 (NCTC10994_04085, A0A2X4V0Y2)
  (2R,3S)-3-isopropylmalate + NAD(+) = 4-methyl-2-oxopentanoate + CO2 + NADH [RHEA:32271]
Step 4 of 4: branched-chain-amino-acid transaminase (EC 2.6.1.42). Genes: ilvE1 (NCTC10994_04252, A0A2X4UYV0)
  L-isoleucine + 2-oxoglutarate = (S)-3-methyl-2-oxopentanoate + L-glutamate [RHEA:24801]
  L-valine + 2-oxoglutarate = 3-methyl-2-oxobutanoate + L-glutamate [RHEA:24813]
  L-leucine + 2-oxoglutarate = 4-methyl-2-oxopentanoate + L-glutamate [RHEA:18321]
